Alternate Carbon Metabolism in Demequina salsinemoris NBRC 105323
Subsystem of EMBL GEMs Demequina salsinemoris NBRC 105323, a genome-scale metabolic model of Demequina salsinemoris NBRC 105323. It holds 89 reactions and 66 genes.
The model file names no subsystems; reactions are grouped by the subsystem or pathway that their identifiers have in BiGG, VMH, KEGG or MetaCyc, so a group may be only a fragment of its pathway.

1. 2-dehydro-D-gluconate reductase (NADH)
   H+ + NADH + 2-Dehydro-D-gluconate -> D-Gluconate + NAD+  (cytosol)
   Genes: WP_083979899.1

2. 5-dehydro-D-gluconate reductase, EC 1.1.1.69
   5-Dehydro-D-gluconate + H+ + NADPH <-> D-Gluconate + NADP+  (cytosol)
   Genes: WP_062202014.1

3. Gluconokinase, EC 2.7.1.12
   ATP + D-Gluconate -> 6-Phospho-D-gluconate + ADP + H+  (cytosol)
   Genes: WP_083979785.1

4. 2-dehydro-D-gluconate reductase (NADPH), EC 1.1.1.215
   H+ + NADPH + 2-Dehydro-D-gluconate -> D-Gluconate + NADP+  (cytosol)
   Genes: WP_083979899.1

5. 2hh24dd hydratase
   H2O + 2-Hydroxyhepta-2-4-dienedioate -> 2,4-Dihydroxyhept-2-enedioate  (cytosol)

6. 2,4-dihydroxyhept-2-ene-1,7-dioic acid aldolase, EC 4.1.2.52
   2,4-Dihydroxyhept-2-enedioate -> Pyruvate + Succinic semialdehyde  (cytosol)
   Genes: WP_062205916.1

7. Methylisocitrate lyase, EC 4.1.3.30
   Methylisocitrate <-> Pyruvate + Succinate  (cytosol)

8. Acetyl-CoA:acetoacetyl-CoA transferase, EC 2.8.3.8
   Acetoacetate + Acetyl-CoA -> Acetoacetyl-CoA + Acetate  (cytosol)
   Genes: WP_062204475.1 and WP_062204724.1

9. N-acetylmuramate 6-phosphate hydrolase, EC 4.2.1.126
   N-acetylmuramate 6-phosphate + H2O -> N-Acetyl-D-glucosamine 6-phosphate + D-Lactate  (cytosol)

10. N-acetylglucosamine-6-phosphate deacetylase, EC 3.5.1.25
   N-Acetyl-D-glucosamine 6-phosphate + H2O -> Acetate + D-Glucosamine 6-phosphate  (cytosol)
   Genes: WP_062200887.1 or WP_062202574.1

11. Glucosamine-6-phosphate deaminase, EC 3.5.99.6
   D-Glucosamine 6-phosphate + H2O -> D-Fructose 6-phosphate + Ammonium  (cytosol)
   Genes: WP_062200885.1

12. D-fructose 6-phosphate phosphatase
   D-Fructose 6-phosphate + H2O -> D-Fructose + Phosphate  (cytosol)
   Genes: WP_062205722.1

13. Hexokinase (D-fructose:ATP), EC 2.7.1.4
   ATP + D-Fructose -> ADP + D-Fructose 6-phosphate + H+  (cytosol)
   Genes: WP_062200883.1 or WP_062203494.1

14. Mannose-6-phosphate isomerase, EC 5.3.1.8
   D-Mannose 6-phosphate <-> D-Fructose 6-phosphate  (cytosol)
   Genes: WP_062203363.1 or WP_062203713.1

15. Xylose isomerase, EC 5.3.1.5
   D-Glucose <-> D-Fructose  (cytosol)
   Genes: WP_062202636.1

16. Alcohol dehydrogenase (glycerol), EC 1.1.1.72
   D-Glyceraldehyde + H+ + NADH <-> Glycerol + NAD+  (cytosol)
   Genes: WP_062205796.1

17. Glycerol kinase, EC 2.7.1.30
   ATP + Glycerol -> ADP + Glycerol 3-phosphate + H+  (cytosol)
   Genes: WP_062202800.1

18. Glycerol-3-phosphate dehydrogenase (NADP), EC 1.1.1.94
   Glycerol 3-phosphate + NADP+ <-> Dihydroxyacetone phosphate + H+ + NADPH  (cytosol)
   Genes: WP_062204575.1

19. Rhamnulose-1-phosphate aldolase, EC 4.1.2.19
   L-Rhamnulose 1-phosphate <-> Dihydroxyacetone phosphate + L-Lactaldehyde  (cytosol)
   Genes: WP_062201152.1

20. Lactaldehyde dehydrogenase, EC 1.2.1.22
   H2O + L-Lactaldehyde + NAD+ -> 2 H+ + L-Lactate + NADH  (cytosol)
   Genes: WP_062200737.1

21. Lacaldehyde reductase (S-propane-1,2-diol forming), EC 1.1.1.77
   H+ + L-Lactaldehyde + NADH <-> (S)-Propane-1,2-diol + NAD+  (cytosol)
   Genes: WP_062202166.1 or WP_062202855.1

22. Glycerol-3-phosphatase, EC 3.1.3.21
   Glycerol 3-phosphate + H2O -> Glycerol + Phosphate  (cytosol)
   Genes: WP_062205722.1

23. Alcohol dehydrogenase (butanol), EC 1.1.1, 1.1.1.-
   NAD+ + Butanol <-> Butanal + H+ + NADH  (cytosol)

24. Aldehyde dehydrogenase (butanal, NAD)
   Butanal + H2O + NAD+ -> Butyrate (n-C4:0) + 2 H+ + NADH  (cytosol)
   Genes: WP_062200737.1

25. Acetyl-CoA:butyrate-CoA transferase, EC 2.8.3.8
   Acetyl-CoA + Butyrate (n-C4:0) -> Acetate + Butanoyl-CoA  (cytosol)
   Genes: WP_062204475.1 and WP_062204724.1

26. Fatty acid oxidation (Butanoyl-CoA )
   Butanoyl-CoA + FAD + H2O + NAD+ -> Acetoacetyl-CoA + FADH2 + H+ + NADH  (cytosol)

27. Allantoate amidohydrolase, EC 3.5.3.9
   Allantoate + 2 H+ + 2 H2O -> CO2 + 2 Ammonium + (-)-Ureidoglycolate  (cytosol)
   Genes: WP_062201708.1

28. L-arabinose isomerase, EC 5.3.1.4
   L-Arabinose <-> L-Ribulose  (cytosol)
   Genes: WP_062205763.1

29. L-ribulokinase (L-ribulose), EC 2.7.1.16
   ATP + L-Ribulose -> ADP + H+ + L-Ribulose 5-phosphate  (cytosol)
   Genes: WP_062202759.1

30. L-ribulose-phosphate 4-epimerase, EC 5.1.3.4
   L-Ribulose 5-phosphate <-> D-Xylulose 5-phosphate  (cytosol)
   Genes: WP_062205760.1

31. Arginine deiminase, EC 3.5.3.6
   L-Arginine + H2O -> L-Citrulline + Ammonium  (cytosol)
   Genes: WP_062203246.1 or WP_083979990.1

32. 6-phospho-beta-glucosidase
   H2O + 6pgg c -> D-Glucose 6-phosphate + D-Glucose  (cytosol)
   Genes: WP_062201401.1

33. Phosphoglucomutase, EC 5.4.2.5
   D-Glucose 1-phosphate <-> D-Glucose 6-phosphate  (cytosol)
   Genes: WP_062205591.1

34. 3,5-cyclic-nucleotide phosphodiesterase
   H2O + Cyclic diguanosine monophosphate -> H+ + 5-Phosphoguanylyl(3->5)guanosine  (cytosol)
   Genes: WP_062200176.1 or WP_062202009.1 or WP_062202099.1

35. Deoxyribokinase, EC 2.7.1.15
   ATP + Deoxyribose -> 2-Deoxy-D-ribose 5-phosphate + ADP + H+  (cytosol)
   Genes: WP_062204565.1

36. Deoxyribose-phosphate aldolase, EC 4.1.2.4
   2-Deoxy-D-ribose 5-phosphate -> Acetaldehyde + Glyceraldehyde 3-phosphate  (cytosol)
   Genes: WP_062203345.1

37. Aldehyde dehydrogenase (acetaldehyde, NAD), EC 1.2.1.5
   Acetaldehyde + H2O + NAD+ -> Acetate + 2 H+ + NADH  (cytosol)
   Genes: WP_062200737.1 or WP_062202855.1

38. Fructose-1-phosphate kinase, EC 2.7.1.56
   ATP + D-Fructose 1-phosphate -> ADP + D-Fructose 1,6-bisphosphate + H+  (cytosol)
   Genes: WP_062203545.1

39. Galactarate dehydratase, EC 4.2.1.42
   D-Galactarate -> 5-Dehydro-4-deoxy-D-glucarate + H2O  (cytosol)

40. 5-dehydro-4-deoxyglucarate aldolase, EC 4.1.2.20
   5-Dehydro-4-deoxy-D-glucarate -> 2-Hydroxy-3-oxopropanoate + Pyruvate  (cytosol)
   Genes: WP_062205916.1

41. Hydroxypyruvate isomerase, EC 5.3.1.22
   Hydroxypyruvate <-> 2-Hydroxy-3-oxopropanoate  (cytosol)

42. A-galactosidase (melibiose), EC 3.2.1.22
   H2O + Melibiose -> D-Galactose + D-Glucose  (cytosol)
   Genes: WP_062200416.1 or WP_062202268.1 or WP_062205159.1 or WP_062205394.1 or WP_083979775.1

43. Galactokinase, EC 2.7.1.6
   ATP + D-Galactose <-> ADP + Alpha-D-Galactose 1-phosphate + H+  (cytosol)
   Genes: WP_083980184.1

44. UDPglucose--hexose-1-phosphate uridylyltransferase, EC 2.7.7.12
   Alpha-D-Galactose 1-phosphate + UDPglucose <-> D-Glucose 1-phosphate + UDPgalactose  (cytosol)

45. UDPglucose 4-epimerase, EC 5.1.3.2
   UDPglucose <-> UDPgalactose  (cytosol)
   Genes: WP_062203625.1 or WP_062205755.1

46. Glycolate oxidase
   Glycolate + Ubiquinone-8 -> Glyoxylate + Ubiquinol-8  (cytosol)
   Genes: WP_062206075.1

47. Glycolate oxidase
   Glycolate + Menaquinone 8 -> Glyoxylate + Menaquinol 8  (cytosol)
   Genes: WP_062206075.1

48. Glycolate oxidase
   2-Demethylmenaquinone 8 + Glycolate -> 2-Demethylmenaquinol 8 + Glyoxylate  (cytosol)
   Genes: WP_062206075.1

49. Hydroxypyruvate reductase (NADH), EC 1.1.1.81
   H+ + Hydroxypyruvate + NADH -> (R)-Glycerate + NAD+  (cytosol)
   Genes: WP_083979899.1

50. Hydroxypyruvate reductase (NADPH), EC 1.1.1.81
   H+ + Hydroxypyruvate + NADPH -> (R)-Glycerate + NADP+  (cytosol)
   Genes: WP_083979899.1

51. Acetyl-CoA:hexanoate-CoA transferase, EC 2.8.3.8
   Acetyl-CoA + Hexanoate (n-C6:0) -> Acetate + Hexanoyl-CoA (n-C6:0CoA)  (cytosol)
   Genes: WP_062204475.1 and WP_062204724.1

52. Ketoinositol reductase
   Myo-Inositol + NADP+ <-> H+ + NADPH + 2-Inosose  (cytosol)
   Genes: WP_062205973.1

53. B-galactosidase, EC 3.2.1.23
   H2O + Lactose -> D-Galactose + D-Glucose  (cytosol)
   Genes: WP_062201342.1 or WP_062201766.1 or WP_062202054.1 or WP_062203205.1 or WP_083979857.1

54. B-galactosidase, EC 3.2.1.23
   H2O + Lactose -> D-Galactose + D-Glucose  (periplasm)
   Genes: WP_062201766.1

55. 2-Oxobutanoate formate lyase, EC 2.3.1.54
   2-Oxobutanoate + CoA -> Formate + Propanoyl-CoA  (cytosol)
   Genes: WP_062204012.1 or (WP_062204012.1 and WP_062204015.1)

56. 2-methylcitrate synthase, EC 2.3.3.5
   H2O + Oxaloacetate + Propanoyl-CoA -> 2-Methylcitrate + CoA + H+  (cytosol)

57. 2-methylcitrate dehydratase, EC 4.2.1.79
   2-Methylcitrate -> Cis-2-Methylaconitate + H2O  (cytosol)

58. 2-methylisocitrate dehydratase, EC 4.2.1.99
   Cis-2-Methylaconitate + H2O <-> Methylisocitrate  (cytosol)
   Genes: WP_062202154.1

59. Phosphate acetyltransferase, EC 2.3.1.8
   Phosphate + Propanoyl-CoA -> CoA + Propanoyl phosphate  (cytosol)

60. Propionate kinase, EC 2.7.2.15
   ADP + Propanoyl phosphate <-> ATP + Propionate (n-C3:0)  (cytosol)
   Genes: WP_083979689.1

61. Phosphomannomutase, EC 5.4.2.8
   D-Mannose 1-phosphate <-> D-Mannose 6-phosphate  (cytosol)
   Genes: WP_062200783.1 or WP_062201027.1 or WP_062203338.1

62. Mannose 6-phosphate phosphatase
   H2O + D-Mannose 6-phosphate -> D-Mannose + Phosphate  (cytosol)
   Genes: WP_062202632.1 or WP_062205722.1

63. Hexokinase (D-mannose:ATP), EC 2.7.1.7
   ATP + D-Mannose -> ADP + H+ + D-Mannose 6-phosphate  (cytosol)
   Genes: WP_062200883.1

64. L-rhamnose isomerase, EC 5.3.1.14
   L-Rhamnose <-> L-Rhamnulose  (cytosol)
   Genes: WP_062201189.1

65. Rhamnulokinase, EC 2.7.1.5
   ATP + L-Rhamnulose -> ADP + H+ + L-Rhamnulose 1-phosphate  (cytosol)
   Genes: WP_062201182.1

66. Sucrose hydrolyzing enzyme, EC 3.2.1.48
   H2O + Sucrose -> D-Fructose + D-Glucose  (cytosol)
   Genes: WP_062204370.1

67. Trehalose-6-phosphate hydrolase, EC 3.2.1.93
   H2O + Alpha,alpha'-Trehalose 6-phosphate -> D-Glucose 6-phosphate + D-Glucose  (cytosol)
   Genes: WP_062204370.1

68. Xylose isomerase, EC 5.3.1.5
   D-Xylose <-> D-Xylulose  (cytosol)
   Genes: WP_062202636.1

69. Xylulokinase, EC 2.7.1.17
   ATP + D-Xylulose -> ADP + H+ + D-Xylulose 5-phosphate  (cytosol)
   Genes: WP_062201596.1

70. Amylomaltase (maltotriose), EC 2.4.1.25
   Maltose + Maltotriose -> D-Glucose + Maltotetraose  (cytosol)
   Genes: WP_062204713.1

71. Amylomaltase (maltotetraose), EC 2.4.1.25
   Maltose + Maltotetraose -> D-Glucose + Maltopentaose  (cytosol)
   Genes: WP_062204713.1

72. Amylomaltase (maltopentaose), EC 2.4.1.25
   Maltose + Maltopentaose -> D-Glucose + Maltohexaose  (cytosol)
   Genes: WP_062204713.1

73. Amylomaltase (maltohexaose), EC 2.4.1.25
   Maltose + Maltohexaose -> D-Glucose + Maltoheptaose  (cytosol)
   Genes: WP_062204713.1

74. Maltodextrin glucosidase (maltoheptaose), EC 3.2.1.20
   H2O + Maltoheptaose -> D-Glucose + Maltohexaose  (cytosol)
   Genes: WP_062204370.1 or WP_062205394.1 or WP_083979775.1

75. Maltodextrin glucosidase (maltohexaose), EC 3.2.1.20
   H2O + Maltohexaose -> D-Glucose + Maltopentaose  (cytosol)
   Genes: WP_062204370.1 or WP_062205394.1 or WP_083979775.1

76. Maltodextrin glucosidase (maltopentaose), EC 3.2.1.74
   H2O + Maltopentaose -> D-Glucose + Maltotetraose  (cytosol)
   Genes: WP_062204370.1 or WP_062205394.1 or WP_083979775.1

77. Maltodextrin glucosidase (maltotetraose)
   H2O + Maltotetraose -> D-Glucose + Maltotriose  (cytosol)
   Genes: WP_062204370.1 or WP_062205394.1 or WP_083979775.1

78. Maltodextrin glucosidase (maltotriose), EC 3.2.1.20
   H2O + Maltotriose -> D-Glucose + Maltose  (cytosol)
   Genes: WP_062204370.1 or WP_062205394.1 or WP_083979775.1

79. Maltose trehalose isomerase, EC 5.4.99.16
   Trehalose <-> Maltose  (cytosol)

80. Maltooligosyltrehalose synthase (maltotetraose)
   Maltotetraose -> Maltosyltrehalose  (cytosol)

81. Maltooligosyltrehalose trehalohydrolase (maltosyltrehalose)
   H2O + Maltosyltrehalose -> Maltose + Trehalose  (cytosol)
   Genes: WP_083979847.1

82. Maltooligosyltrehalose synthase (maltopentaose)
   Maltopentaose -> Maltotriosyltrehalose  (cytosol)

83. Maltooligosyltrehalose trehalohydrolase (maltotriosyltrehalose)
   H2O + Maltotriosyltrehalose -> Maltotriose + Trehalose  (cytosol)
   Genes: WP_083979847.1

84. Maltooligosyltrehalose synthase (maltohexaose)
   Maltohexaose -> Maltotetraosyltrehalose  (cytosol)

85. Maltooligosyltrehalose trehalohydrolase (maltotetraosyltrehalose)
   H2O + Maltotetraosyltrehalose -> Maltotetraose + Trehalose  (cytosol)
   Genes: WP_083979847.1

86. Maltooligosyltrehalose synthase (maltoheptaose)
   Maltoheptaose -> Maltopentaosyltrehalose  (cytosol)

87. Maltooligosyltrehalose trehalohydrolase (maltopentaosyltrehalose)
   H2O + Maltopentaosyltrehalose -> Maltopentaose + Trehalose  (cytosol)
   Genes: WP_083979847.1

88. Ribose 5-phosphate phosphatase
   H2O + Alpha-D-Ribose 5-phosphate -> Phosphate + D-Ribose  (cytosol)
   Genes: WP_062205722.1

89. Ribokinase, EC 2.7.1.15
   ATP + D-Ribose -> ADP + H+ + Alpha-D-Ribose 5-phosphate  (cytosol)
   Genes: WP_062202069.1 or WP_062204565.1